Acetyl-CoA biosynthesis in Sodalis ligni

Class: Metabolic intermediate biosynthesis. Proteins placed by automatic annotation (unreviewed entries).

Sub-pathway: acetyl-CoA from acetate
Step 1 of 2: acetate kinase (EC 2.7.2.1). Genes: ackA (EZJ58_0568, A0A4R1ND85), ackA (EZJ58_5513, A0A4R1NJ94)
  acetate + ATP = acetyl phosphate + ADP [RHEA:11352]
Step 2 of 2: phosphate acetyltransferase (EC 2.3.1.8). Genes: EZJ58_1101 (A0A4R1NG01), EZJ58_5512 (A0A4V2Q3L4)
  acetyl-CoA + phosphate = acetyl phosphate + CoA [RHEA:19521]
